Organism: Oryza brachyantha
Source: MapMan bin assignment (PLAZA 5.0)

Substrate-to-CDC48 bridging factor (1):
LOC102704452

MapMan bin: Protein homeostasis > ubiquitin-proteasome system > membrane-associated protein degradation > lipid droplet-associated protein degradation (LDAD)
Identifier: 19.2.4.4
Parent bin: Protein homeostasis > ubiquitin-proteasome system > membrane-associated protein degradation
Child terms with annotated genes: Protein homeostasis > ubiquitin-proteasome system > membrane-associated protein degradation > lipid droplet-associated protein degradation (LDAD) > substrate-to-CDC48 bridging factor (PUX10) (1)
